MapMan bin: Protein homeostasis > ubiquitin-proteasome system > 26S proteasome > 19S regulatory particle > ATPase components > regulatory component RPT1
Species: Calamus simplicifolius
Database: MapMan bin assignment (PLAZA 5.0)
Identifier: 19.2.5.2.1.1
Parent bin: Protein homeostasis > ubiquitin-proteasome system > 26S proteasome > 19S regulatory particle > ATPase components

Genes assigned to this bin (2):
- CALSI_Maker00046677
- CALSI_Maker00000609
